Coenzyme F0 biosynthesis in Rhodococcus (subgen. Prescottella) agglutinans

Class: Cofactor biosynthesis. Proteins placed by automatic annotation (unreviewed entries).

Member: 5-amino-6-(D-ribitylamino)uracil--L-tyrosine 4-hydroxyphenyl transferase (EC 2.5.1.147); 7,8-didemethyl-8-hydroxy-5-deazariboflavin synthase (EC 4.3.1.32). Genes: EGT67_04565 (A0A3S3AQJ1)
  5-amino-6-(D-ribitylamino)uracil + L-tyrosine + S-adenosyl-L-methionine = 5-amino-5-(4-hydroxybenzyl)-6-(D-ribitylimino)-5,6-dihydrouracil + 2-iminoacetate + 5'-deoxyadenosine + L-methionine + H(+) [RHEA:55200]
  5-amino-5-(4-hydroxybenzyl)-6-(D-ribitylimino)-5,6-dihydrouracil + S-adenosyl-L-methionine = 7,8-didemethyl-8-hydroxy-5-deazariboflavin + 5'-deoxyadenosine + L-methionine + NH4(+) + H(+) [RHEA:55204]
